L-threonine biosynthesis in Mycobacterium engbaekii

Class: Amino-acid biosynthesis. Proteins placed by automatic annotation (unreviewed entries).

Sub-pathway: L-threonine from L-aspartate
Step 1 of 5: aspartate kinase (EC 2.7.2.4). Genes: AWC02_14400 (A0A1X1TKJ7)
  L-aspartate + ATP = 4-phospho-L-aspartate + ADP [RHEA:23776]
Step 2 of 5: aspartate-semialdehyde dehydrogenase (EC 1.2.1.11). Genes: asd (AWC02_14405, A0A1X1TKQ7)
  L-aspartate 4-semialdehyde + phosphate + NADP(+) = 4-phospho-L-aspartate + NADPH + H(+) [RHEA:24284]
Step 3 of 5: homoserine dehydrogenase (EC 1.1.1.3). Genes: AWC02_09645 (A0A1X1TS02)
  L-homoserine + NAD(+) = L-aspartate 4-semialdehyde + NADH + H(+) [RHEA:15757]
  L-homoserine + NADP(+) = L-aspartate 4-semialdehyde + NADPH + H(+) [RHEA:15761]
Step 4 of 5: homoserine kinase (EC 2.7.1.39). Genes: thrB (AWC02_09655, A0A1X1TS32)
  L-homoserine + ATP = O-phospho-L-homoserine + ADP + H(+) [RHEA:13985]
Step 5 of 5: threonine synthase (EC 4.2.3.1). Genes: AWC02_09650 (A0A1X1TRY2)
  O-phospho-L-homoserine + H2O = L-threonine + phosphate [RHEA:10840]
